Protein lipoylation via endogenous pathway in Shinella zoogloeoides

Class: Protein modification. Proteins placed by automatic annotation (unreviewed entries).

Sub-pathway: protein N(6)-(lipoyl)lysine from octanoyl-[acyl-carrier-protein]
Step 1 of 2: lipoyl(octanoyl) transferase (EC 2.3.1.181). Genes: lipB (GR156_00970, A0A6N8T799)
  octanoyl-[ACP] + L-lysyl-[protein] = N(6)-octanoyl-L-lysyl-[protein] + holo-[ACP] + H(+) [RHEA:17665]
Step 2 of 2: lipoyl synthase (EC 2.8.1.8). Genes: lipA (GR156_00085, A0A6N8T944)
  [[Fe-S] cluster scaffold protein carrying a second [4Fe-4S](2+) cluster] + N(6)-octanoyl-L-lysyl-[protein] + 2 oxidized [2Fe-2S]-[ferredoxin] + 2 S-adenosyl-L-methionine + 4 H(+) = [[Fe-S] cluster scaffold protein] + N(6)-[(R)-dihydrolipoyl]-L-lysyl-[protein] + 4 Fe(3+) + 2 hydrogen sulfide + 2 5'-deoxyadenosine + 2 L-methionine + 2 reduced [2Fe-2S]-[ferredoxin] [RHEA:16585]
